Glutathione biosynthesis in Pseudaminobacter salicylatoxidans

Class: Sulfur metabolism. Proteins placed by automatic annotation (unreviewed entries).

Sub-pathway: glutathione from L-cysteine and L-glutamate
Step 2 of 2: glutathione synthase (EC 6.3.2.3). Genes: gshB (C7441_12312, A0A316BMC2)
  gamma-L-glutamyl-L-cysteine + glycine + ATP = glutathione + ADP + phosphate + H(+) [RHEA:13557]
